Organism: Setaria italica
Source: PlantRegMap
Method: promoter motif matches that lie in conserved elements or pass the FunTFBS conservation filter

Targets with a functional binding site (FunTFBS) (2):
Seita.1G018800 Seita.6G069700

Targets with a motif in a conserved element (15):
Seita.1G283100, Seita.1G309700, Seita.2G018900, Seita.2G297300, Seita.3G290500, Seita.5G084500, Seita.7G085200, Seita.8G027200, Seita.8G169600, Seita.8G171500, Seita.9G068900, Seita.9G340000, Seita.9G356200, Seita.9G549800, Seita.J019700

Regulon: Seita.6G208600 targets
